Lipoprotein biosynthesis (signal peptide cleavage) in Nocardioides albidus

Class: Protein modification. Proteins placed by automatic annotation (unreviewed entries).

Other members. Genes: lspA (FHP29_04885, A0A5C4WCI3)
